MapMan bin: hormone metabolism > brassinosteroid
Species: Chlamydomonas reinhardtii
Database: MapMan bin assignment (MapMan 3, JGI v5.5)
Identifier: 17.3
Parent bin: hormone metabolism
Child terms with annotated genes: hormone metabolism > brassinosteroid > synthesis-degradation (11); hormone metabolism > brassinosteroid > induced-regulated-responsive-activated (1)

hormone metabolism > brassinosteroid > synthesis-degradation (11):
CHLRE_14g627950v5, CHLRE_17g720950v5, CHLRE_09g393400v5, CHLRE_12g557900v5, CHLRE_02g092350v5, CHLRE_16g663950v5, CHLRE_17g734644v5, CHLRE_12g528550v5, CHLRE_12g500500v5, CHLRE_01g011100v5, CHLRE_02g076800v5

hormone metabolism > brassinosteroid > induced-regulated-responsive-activated (1):
- CHLRE_01g019750v5 (uncharacterized protein)
